Organism: Arthrobacter psychrolactophilus. Proteins placed by automatic annotation (unreviewed entries).

Sub-pathway: chorismate from D-erythrose 4-phosphate and phosphoenolpyruvate
Step 1 of 7: 3-deoxy-7-phosphoheptulonate synthase (EC 2.5.1.54). Genes: CVS30_09580 (A0A2V5J741), CVS30_06865 (A0A2V5JGR6)
  D-erythrose 4-phosphate + phosphoenolpyruvate + H2O = 7-phospho-2-dehydro-3-deoxy-D-arabino-heptonate + phosphate [RHEA:14717]
Step 2 of 7: 3-dehydroquinate synthase (EC 4.2.3.4). Genes: aroB (CVS30_17450, A0A2V5JD70)
  7-phospho-2-dehydro-3-deoxy-D-arabino-heptonate = 3-dehydroquinate + phosphate [RHEA:21968]
Step 3 of 7: 3-dehydroquinate dehydratase (EC 4.2.1.10). Genes: aroQ (CVS30_07255, A0A2V5JGV3)
  3-dehydroquinate = 3-dehydroshikimate + H2O [RHEA:21096]
Step 5 of 7: shikimate kinase (EC 2.7.1.71). Genes: aroK (CVS30_17445, A0A2V5IK88)
  shikimate + ATP = 3-phosphoshikimate + ADP + H(+) [RHEA:13121]
Step 6 of 7: 3-phosphoshikimate 1-carboxyvinyltransferase (EC 2.5.1.19). Genes: aroA (CVS30_03615, A0A2V5IW94)
  3-phosphoshikimate + phosphoenolpyruvate = 5-O-(1-carboxyvinyl)-3-phosphoshikimate + phosphate [RHEA:21256]
Step 7 of 7: chorismate synthase (EC 4.2.3.5). Genes: aroC (CVS30_17440, A0A2V5JD64)
  5-O-(1-carboxyvinyl)-3-phosphoshikimate = chorismate + phosphate [RHEA:21020]

Pathway: chorismate biosynthesis (metabolic intermediate biosynthesis) in Arthrobacter psychrolactophilus.
